Organism: Lonicera japonica
Source: MapMan bin assignment (PLAZA 5.0)

Component (1):
Lj9P523T37

Component (2):
Lj7P336T10, Lj4P618T2

MapMan bin: External stimuli response > symbiont > symbiosis signalling pathway > NSP1-NSP2 nodulation initiation complex
Identifier: 26.10.1.6
Parent bin: External stimuli response > symbiont > symbiosis signalling pathway
Child terms with annotated genes: External stimuli response > symbiont > symbiosis signalling pathway > NSP1-NSP2 nodulation initiation complex > component NSP1 (1); External stimuli response > symbiont > symbiosis signalling pathway > NSP1-NSP2 nodulation initiation complex > component NSP2 (2)
